A KEGG organism pathway
Organism: Osmia lignaria (orchard mason bee) (Eukaryotes > Animals > Insects > Hymenoptera)
Derived from the reference map by orthology, which does not show that the pathway is active here.

Genes
  117605673: beta-galactosidase-like [K12309; EC 3.2.1.23]
  117606143: chitooligosaccharidolytic beta-N-acetylglucosaminidase [K12373; EC 3.2.1.52]
  117600918: hexosaminidase D-like [K14459; EC 3.2.1.52]
  117604490: hexosaminidase D-like [K14459; EC 3.2.1.52]
  117604439: probable beta-hexosaminidase fdl isoform X1 [K20730; EC 3.2.1.52]
  117611255: alpha-mannosidase 2 [K01191; EC 3.2.1.24]
  117607683: lysosomal alpha-mannosidase isoform X1 [K12311; EC 3.2.1.24]
  117602726: beta-mannosidase isoform X1 [K01192; EC 3.2.1.25]
  117610198: cytosolic endo-beta-N-acetylglucosaminidase-like isoform X1 [K01227; EC 3.2.1.96]
  117602118: alpha-L-fucosidase [K01206; EC 3.2.1.51]
  117611730: lysosomal acid glucosylceramidase-like [K01201; EC 3.2.1.45]
  117611731: lysosomal acid glucosylceramidase-like [K01201; EC 3.2.1.45]

Name of this pathway: Other glycan degradation - Osmia lignaria (orchard mason bee)
KEGG pathway olg00511
Class: Metabolism > Glycan biosynthesis and metabolism
